Organism: Pedobacter polaris. Proteins placed by automatic annotation (unreviewed entries).

Sub-pathway: (R)-pantoate from 3-methyl-2-oxobutanoate
Step 1 of 2: 3-methyl-2-oxobutanoate hydroxymethyltransferase (EC 2.1.2.11). Genes: panB (FA048_17505, A0A4U1CEN1)
  (6R)-5,10-methylene-5,6,7,8-tetrahydrofolate + 3-methyl-2-oxobutanoate + H2O = 2-dehydropantoate + (6S)-5,6,7,8-tetrahydrofolate [RHEA:11824]
Step 2 of 2: 2-dehydropantoate 2-reductase (EC 1.1.1.169). Genes: FA048_19435 (A0A4U1CE00)
  (R)-pantoate + NADP(+) = 2-dehydropantoate + NADPH + H(+) [RHEA:16233]

Sub-pathway: beta-alanine from L-aspartate
Step 1 of 1: aspartate 1-decarboxylase (EC 4.1.1.11). Genes: panD (FA048_04505, A0A4U1CVD8)
  L-aspartate + H(+) = beta-alanine + CO2 [RHEA:19497]

Sub-pathway: (R)-pantothenate from (R)-pantoate and beta-alanine
Step 1 of 1: pantoate--beta-alanine ligase (AMP-forming) (EC 6.3.2.1). Genes: panC (FA048_04500, A0A4U1CVK8)
  (R)-pantoate + beta-alanine + ATP = (R)-pantothenate + AMP + diphosphate + H(+) [RHEA:10912]

Pathway: (R)-pantothenate biosynthesis (cofactor biosynthesis) in Pedobacter polaris.
